Pathway: Riboflavin metabolism - Arthrobacter jiangjiafuii
KEGG pathway ajg00740
Organism: Arthrobacter jiangjiafuii (Prokaryotes > Bacteria > Actinomycetota > Arthrobacter)
The steps and any description are KEGG's general ones. This genome's genes are matched to them by orthology.
Class: Metabolism > Metabolism of cofactors and vitamins

## Riboflavin biosynthesis, plants and bacteria, GTP => riboflavin/FMN/FAD (module M00125, partly present)
1) GTP => 2,5-Diamino-6-(5-phospho-D-ribosylamino)pyrimidin-4(3H)-one. GTP + 4 H2O <=> Formate + 2,5-Diamino-6-(5-phospho-D-ribosylamino)pyrimidin-4(3H)-one + 2 Orthophosphate (R00425, EC 3.5.4.25). Catalysed by 3,4-dihydroxy 2-butanone 4-phosphate synthase / GTP cyclohydrolase II: ribB (KKR91_07305).
2) 2,5-Diamino-6-(5-phospho-D-ribosylamino)pyrimidin-4(3H)-one => 5-Amino-6-(5'-phosphoribosylamino)uracil. 2,5-Diamino-6-(5-phospho-D-ribosylamino)pyrimidin-4(3H)-one + H2O <=> 5-Amino-6-(5'-phosphoribosylamino)uracil + Ammonia (R03459, EC 3.5.4.26). Catalysed by diaminohydroxyphosphoribosylaminopyrimidine deaminase / 5-amino-6-(5-phosphoribosylamino)uracil reductase: ribD (KKR91_07295).
3) 5-Amino-6-(5'-phosphoribosylamino)uracil => 5-Amino-6-(5'-phospho-D-ribitylamino)uracil. 5-Amino-6-(5'-phospho-D-ribitylamino)uracil + NADP+ <=> 5-Amino-6-(5'-phosphoribosylamino)uracil + NADPH + H+ (R03458, EC 1.1.1.193). Catalysed by diaminohydroxyphosphoribosylaminopyrimidine deaminase / 5-amino-6-(5-phosphoribosylamino)uracil reductase: ribD.
4) 5-Amino-6-(5'-phospho-D-ribitylamino)uracil => 5-Amino-6-(1-D-ribitylamino)uracil. Reaction R07280. No gene is listed for this step.
5) New starting compound: D-Ribulose 5-phosphate => L-3,4-Dihydroxybutan-2-one 4-phosphate. D-Ribulose 5-phosphate <=> L-3,4-Dihydroxybutan-2-one 4-phosphate + Formate (R07281, EC 4.1.99.12). Catalysed by 3,4-dihydroxy 2-butanone 4-phosphate synthase / GTP cyclohydrolase II: ribB.
6) 5-Amino-6-(1-D-ribitylamino)uracil + L-3,4-Dihydroxybutan-2-one 4-phosphate => 6,7-Dimethyl-8-(D-ribityl)lumazine. 5-Amino-6-(1-D-ribitylamino)uracil + L-3,4-Dihydroxybutan-2-one 4-phosphate <=> 6,7-Dimethyl-8-(D-ribityl)lumazine + 2 H2O + Orthophosphate (R04457, EC 2.5.1.78). Catalysed by 6,7-dimethyl-8-ribityllumazine synthase: ribH (KKR91_07310).
7) 6,7-Dimethyl-8-(D-ribityl)lumazine => Riboflavin. 2 6,7-Dimethyl-8-(D-ribityl)lumazine <=> Riboflavin + 5-Amino-6-(1-D-ribitylamino)uracil (R00066, EC 2.5.1.9). Catalysed by riboflavin synthase: KKR91_07300.
8) Riboflavin => FMN. ATP + Riboflavin <=> ADP + FMN (R00549, EC 2.7.1.26). Catalysed by riboflavin kinase / FMN adenylyltransferase: KKR91_05745.
9) FMN => FAD. ATP + FMN <=> Diphosphate + FAD (R00161, EC 2.7.7.2). Catalysed by riboflavin kinase / FMN adenylyltransferase: KKR91_05745.

## Further reactions
  FMN => Reduced FMN. Reduced FMN + NADP+ <=> FMN + NADPH + H+ (R05706, EC 1.5.1.38). Catalysed by FMN reductase: KKR91_03180.
  Dimethylallyl diphosphate => Dimethylallyl phosphate. Dimethylallyl diphosphate + H2O <=> Dimethylallyl phosphate + Orthophosphate (R12896, EC 3.6.1.-). Catalysed by ADP-ribose diphosphatase: KKR91_09465.
